RNA degradation - Ferribacterium limneticum
KEGG pathway fle03018
Organism: Ferribacterium limneticum (Prokaryotes > Bacteria > Betaproteobacteria > Ferribacterium)
The steps and any description are KEGG's general ones. This genome's genes are matched to them by orthology.
Class: Genetic Information Processing > Folding, sorting and degradation

Genes
- KI610_16525: RNA pyrophosphohydrolase [K08311; EC 3.6.1.-]
- KI610_11515: Rne/Rng family ribonuclease [K08300; EC 3.1.26.12]
- eno (KI610_11000): phosphopyruvate hydratase [K01689; EC 4.2.1.11]
- pnp (KI610_10565): polyribonucleotide nucleotidyltransferase [K00962; EC 2.7.7.8]
- KI610_04690: DEAD/DEAH box helicase [K11927; EC 5.6.2.7]
- KI610_06465: DEAD/DEAH box helicase [K11927; EC 5.6.2.7]
- KI610_12360: DEAD/DEAH box helicase [K11927; EC 5.6.2.7]
- rnr (KI610_08255): ribonuclease R [K12573; EC 3.1.13.1]
- KI610_05620: DEAD/DEAH box helicase [K05592; EC 5.6.2.7]
- recQ (KI610_04790): DNA helicase RecQ [K03654; EC 5.6.2.4]
- rho (KI610_08120): transcription termination factor Rho [K03628]
- dnaK (KI610_04835): molecular chaperone DnaK [K04043]
- groL (KI610_02065): chaperonin GroEL [K04077; EC 5.6.1.7]
- hfq (KI610_08210): RNA chaperone Hfq [K03666]
- ppk1 (KI610_14775): polyphosphate kinase 1 [K00937; EC 2.7.4.1]
- ppk2 (KI610_02110): polyphosphate kinase 2 [K22468; EC 2.7.4.34]
- pcnB (KI610_07070): polynucleotide adenylyltransferase PcnB [K00970; EC 2.7.7.19]
